Organism: Oryza alta
Source: MapMan bin assignment (PLAZA 5.0)

Genes assigned to this bin (5):
GWHGAZTO016781, GWHGAZTO024556, GWHGAZTO068521, GWHGAZTO074669, GWHGAZTO092520

MapMan bin: Protein biosynthesis > ribosome biogenesis > large ribosomal subunit (LSU) > LSU proteome > component RPL27a
Identifier: 17.1.2.1.28
Parent bin: Protein biosynthesis > ribosome biogenesis > large ribosomal subunit (LSU) > LSU proteome
